Folate biosynthesis - Granulibacter bethesdensis NIH3.1
KEGG pathway gbc00790
Organism: Granulibacter bethesdensis NIH3.1 (Prokaryotes > Bacteria > Alphaproteobacteria > Granulibacter)
Projected from a reference pathway through KEGG orthologs, so not all of it need apply to this organism.
Class: Metabolism > Metabolism of cofactors and vitamins

Molybdenum cofactor biosynthesis, GTP => molybdenum cofactor (module M00880, complete in this genome)
1. GTP => (8S)-3',8-Cyclo-7,8-dihydroguanosine 5'-triphosphate. GTP + S-Adenosyl-L-methionine + Reduced acceptor <=> (8S)-3',8-Cyclo-7,8-dihydroguanosine 5'-triphosphate + 5'-Deoxyadenosine + L-Methionine + Acceptor (R09394, EC 4.1.99.22). Catalysed by GTP 3',8-cyclase: GbCGDNIH3_0592.
2. (8S)-3',8-Cyclo-7,8-dihydroguanosine 5'-triphosphate => Precursor Z. (8S)-3',8-Cyclo-7,8-dihydroguanosine 5'-triphosphate + H2O <=> Precursor Z + Diphosphate (R11372, EC 4.6.1.17). Catalysed by cyclic pyranopterin monophosphate synthase: GbCGDNIH3_0818.
3. Precursor Z => Molybdopterin. Precursor Z + 2 Thiocarboxy-[sulfur-carrier protein] <=> Molybdopterin + 2 Sulfur-carrier protein (R09395, EC 2.8.1.12). Catalysed by molybdopterin synthase catalytic subunit: GbCGDNIH3_2087.
4. Molybdopterin => Adenylated molybdopterin. ATP + Molybdopterin <=> Diphosphate + Adenylated molybdopterin (R09726, EC 2.7.7.75). Catalysed by molybdopterin adenylyltransferase: GbCGDNIH3_1853.
5. Adenylated molybdopterin => Molybdoenzyme molybdenum cofactor. Adenylated molybdopterin + Molybdate <=> Molybdoenzyme molybdenum cofactor + AMP + H2O (R09735, EC 2.10.1.1). Catalysed by molybdopterin molybdotransferase: GbCGDNIH3_0817.

PreQ1 biosynthesis, GTP => 7-Aminomethyl-7-deazaguanine (module M00988, partly present)
1. GTP => Formamidopyrimidine nucleoside triphosphate. GTP + H2O <=> Formamidopyrimidine nucleoside triphosphate (R00428, EC 3.5.4.16). Catalysed by GTP cyclohydrolase IA: GbCGDNIH3_0087.
2. Formamidopyrimidine nucleoside triphosphate => 2,5-Diaminopyrimidine nucleoside triphosphate. Formamidopyrimidine nucleoside triphosphate + H2O <=> 2,5-Diaminopyrimidine nucleoside triphosphate + Formate (R05046, EC 3.5.4.16). Catalysed by GTP cyclohydrolase IA: GbCGDNIH3_0087.
3. 2,5-Diaminopyrimidine nucleoside triphosphate <=> 2,5-Diamino-6-(5'-triphosphoryl-3',4'-trihydroxy-2'-oxopentyl)-amino-4-oxopyrimidine (R05048, EC 3.5.4.16). Catalysed by GTP cyclohydrolase IA: GbCGDNIH3_0087.
4. 2,5-Diamino-6-(5'-triphosphoryl-3',4'-trihydroxy-2'-oxopentyl)-amino-4-oxopyrimidine => 7,8-Dihydroneopterin 3'-triphosphate. 7,8-Dihydroneopterin 3'-triphosphate + H2O <=> 2,5-Diamino-6-(5'-triphosphoryl-3',4'-trihydroxy-2'-oxopentyl)-amino-4-oxopyrimidine (R04639, EC 3.5.4.16). Catalysed by GTP cyclohydrolase IA: GbCGDNIH3_0087.
5. 7,8-Dihydroneopterin 3'-triphosphate => 6-Carboxy-5,6,7,8-tetrahydropterin. 7,8-Dihydroneopterin 3'-triphosphate + H2O <=> 6-Carboxy-5,6,7,8-tetrahydropterin + Acetaldehyde + Triphosphate (R09959, EC 4.1.2.50). Catalysed by 6-pyruvoyltetrahydropterin/6-carboxytetrahydropterin synthase: GbCGDNIH3_2304.
6. 6-Carboxy-5,6,7,8-tetrahydropterin => 7-Carboxy-7-carbaguanine. 6-Carboxy-5,6,7,8-tetrahydropterin <=> 7-Carboxy-7-carbaguanine + Ammonia (R10002, EC 4.3.99.3). Catalysed by 7-carboxy-7-deazaguanine synthase: GbCGDNIH3_2305.
7. 7-Carboxy-7-carbaguanine => 7-Cyano-7-carbaguanine. Reaction R09978. No gene is listed for this step.
8. 7-Cyano-7-carbaguanine => 7-Aminomethyl-7-carbaguanine. 7-Aminomethyl-7-carbaguanine + 2 NADP+ <=> 7-Cyano-7-carbaguanine + 2 NADPH + 2 H+ (R07605, EC 1.7.1.13). Catalysed by 7-cyano-7-deazaguanine reductase: GbCGDNIH3_0291.

Further reactions
6-(Hydroxymethyl)-7,8-dihydropterin => 6-Hydroxymethyl-7,8-dihydropterin diphosphate. ATP + 6-(Hydroxymethyl)-7,8-dihydropterin <=> AMP + 6-Hydroxymethyl-7,8-dihydropterin diphosphate (R03503, EC 2.7.6.3). Catalysed by 2-amino-4-hydroxy-6-hydroxymethyldihydropteridine diphosphokinase: GbCGDNIH3_0987.
6-(Hydroxymethyl)-7,8-dihydropterin => Dihydropteroate. 6-(Hydroxymethyl)-7,8-dihydropterin + 4-Aminobenzoate <=> Dihydropteroate + H2O (R03066, EC 2.5.1.15). Catalysed by dihydropteroate synthase: GbCGDNIH3_1111.
6-Hydroxymethyl-7,8-dihydropterin diphosphate => Dihydropteroate. 6-Hydroxymethyl-7,8-dihydropterin diphosphate + 4-Aminobenzoate <=> Diphosphate + Dihydropteroate (R03067, EC 2.5.1.15). Catalysed by dihydropteroate synthase: GbCGDNIH3_1111.
Dihydropteroate => Dihydrofolate. ATP + Dihydropteroate + L-Glutamate <=> ADP + Orthophosphate + Dihydrofolate (R02237, EC 6.3.2.12, 6.3.2.17). Catalysed by dihydrofolate synthase / folylpolyglutamate synthase: GbCGDNIH3_2012.
GTP => 2,5-Diamino-6-(5-phospho-D-ribosylamino)pyrimidin-4(3H)-one. GTP + 4 H2O <=> Formate + 2,5-Diamino-6-(5-phospho-D-ribosylamino)pyrimidin-4(3H)-one + 2 Orthophosphate (R00425, EC 3.5.4.25). Catalysed by 3,4-dihydroxy 2-butanone 4-phosphate synthase / GTP cyclohydrolase II: GbCGDNIH3_1005.
7,8-Dihydroneopterin 3'-triphosphate => 6-Pyruvoyltetrahydropterin. 7,8-Dihydroneopterin 3'-triphosphate <=> 6-Pyruvoyltetrahydropterin + Triphosphate (R04286, EC 4.2.3.12). Catalysed by 6-pyruvoyltetrahydropterin/6-carboxytetrahydropterin synthase: GbCGDNIH3_2304.
Tetrahydrofolate <=> THF-L-glutamate. ATP + Tetrahydrofolate + L-Glutamate <=> ADP + Orthophosphate + THF-L-glutamate (R00942, EC 6.3.2.17). Catalysed by dihydrofolate synthase / folylpolyglutamate synthase: GbCGDNIH3_2012.
4a-Hydroxytetrahydrobiopterin => Dihydrobiopterin. 4a-Hydroxytetrahydrobiopterin <=> Dihydrobiopterin + H2O (R04734, EC 4.2.1.96). Catalysed by 4a-hydroxytetrahydrobiopterin dehydratase: GbCGDNIH3_0777.
Molybdoenzyme molybdenum cofactor => Guanylyl molybdenum cofactor. Molybdoenzyme molybdenum cofactor + GTP <=> Guanylyl molybdenum cofactor + Diphosphate (R11581, EC 2.7.7.77). Catalysed by molybdenum cofactor guanylyltransferase: GbCGDNIH3_2366.
Chorismate => 4-Amino-4-deoxychorismate. Chorismate + L-Glutamine <=> 4-Amino-4-deoxychorismate + L-Glutamate (R01716, EC 2.6.1.85). Catalysed by para-aminobenzoate synthetase: GbCGDNIH3_0760.
7,8-Dihydromethanopterin => 5,6,7,8-Tetrahydromethanopterin. 5,6,7,8-Tetrahydromethanopterin + NADP+ <=> 7,8-Dihydromethanopterin + H+ + NADPH (R03388, EC 1.5.1.47). Catalysed by dihydromethanopterin reductase: GbCGDNIH3_1342.
5,6,7,8-Tetrahydromethanopterin => Tetrahydrosarcinapterin. ATP + 5,6,7,8-Tetrahydromethanopterin + L-Glutamate <=> ADP + Orthophosphate + Tetrahydrosarcinapterin (R09594, EC 6.3.2.33). Catalysed by tetrahydromethanopterin:alpha-L-glutamate ligase: GbCGDNIH3_0772.
7,8-Dihydromethanopterin => 5,6,7,8-Tetrahydromethanopterin. 5,6,7,8-Tetrahydromethanopterin + Acceptor <=> 7,8-Dihydromethanopterin + Reduced acceptor (R10802, EC 1.5.99.15). Catalysed by dihydromethanopterin reductase (acceptor): GbCGDNIH3_0764.
5-Phospho-alpha-D-ribose 1-diphosphate + 4-Hydroxybenzoate => 4-(beta-D-Ribofuranosyl)phenol 5'-phosphate. 5-Phospho-alpha-D-ribose 1-diphosphate + 4-Hydroxybenzoate <=> 4-(beta-D-Ribofuranosyl)phenol 5'-phosphate + CO2 + Diphosphate (R11102, EC 2.4.2.54). Catalysed by beta-ribofuranosylaminobenzene 5'-phosphate synthase: GbCGDNIH3_0776.
THF-polyglutamate <=> THF-polyglutamate. ATP + THF-polyglutamate(n) + L-Glutamate <=> ADP + Orthophosphate + THF-polyglutamate(n+1) (R04241, EC 6.3.2.17). Catalysed by dihydrofolate synthase / folylpolyglutamate synthase: GbCGDNIH3_2012.

Compounds on the reference map, across all species
GTP; Tetrahydrofolate; 5-Phospho-alpha-D-ribose 1-diphosphate; 4-Hydroxybenzoate; Chorismate; Glycolaldehyde; Dihydrobiopterin; Tetrahydrobiopterin; Dihydrofolate; Folate; 4-Aminobenzoate; Sepiapterin; Dihydropteroate; 5,6,7,8-Tetrahydromethanopterin; 6-(Hydroxymethyl)-7,8-dihydropterin; 2,5-Diamino-6-(5-phospho-D-ribosylamino)pyrimidin-4(3H)-one; Pyrimidodiazepine; 7,8-Dihydrobiopterin; THF-polyglutamate; 6-Pyruvoyltetrahydropterin; 6-Lactoyl-5,6,7,8-tetrahydropterin; 6-Hydroxymethyl-7,8-dihydropterin diphosphate; 7,8-Dihydroneopterin; 7,8-Dihydroneopterin 3'-triphosphate; Formamidopyrimidine nucleoside triphosphate; 2,5-Diaminopyrimidine nucleoside triphosphate; Molybdopterin; Dihydroneopterin phosphate; Neopterin; 7,8-Dihydromethanopterin; 2,5-Diamino-6-(5'-triphosphoryl-3',4'-trihydroxy-2'-oxopentyl)-amino-4-oxopyrimidine; Biopterin; THF-L-glutamate; 4-Amino-4-deoxychorismate; 4a-Hydroxytetrahydrobiopterin; 7-Cyano-7-carbaguanine; 7-Aminomethyl-7-carbaguanine; Molybdoenzyme molybdenum cofactor; Precursor Z; Tetrahydrosarcinapterin; Adenylated molybdopterin; Guanylyl molybdenum cofactor; 6-Carboxy-5,6,7,8-tetrahydropterin; 7-Carboxy-7-carbaguanine; L-threo-Tetrahydrobiopterin; 4-(beta-D-Ribofuranosyl)aniline 5'-phosphate; N-[(7,8-Dihydropterin-6-yl)methyl]-4-(beta-D-ribofuranosyl)aniline 5'-phosphate; 7,8-Dihydroneopterin 2'-phosphate; 7,8-Dihydroneopterin 2',3'-cyclic phosphate; 5,6,7,8-Tetrahydromonapterin; 7,8-Dihydromonapterin; 7,8-Dihydroxanthopterin; 7,8-Dihydromonapterin 3'-triphosphate; 4-(beta-D-Ribofuranosyl)phenol 5'-phosphate; (8S)-3',8-Cyclo-7,8-dihydroguanosine 5'-triphosphate; Cytidylyl molybdenum cofactor; Thio-molybdenum cofactor; 6-(1'-Hydroxy-2'-oxopropyl)-tetrahydropterin

Modules complete in this genome
Molybdenum cofactor biosynthesis, GTP => molybdenum cofactor (M00880)

Related pathways
Purine metabolism; Benzoate degradation; Phenylalanine, tyrosine and tryptophan biosynthesis; One carbon pool by folate; Methane metabolism
